Clusters of the STRING functional association network
Organism: Galdieria sulphuraria

Regulation of TP53 Activity through Acetylation, and Zinc finger, RING-type: Gasu_27170, Gasu_19590, Gasu_50520, Gasu_23730, Gasu_11470
Ovarian tumor domain proteases: Gasu_45540, Gasu_52450, Gasu_14100, Gasu_01200, Gasu_46780
Mixed, incl. WD repeat-containing protein WDR44/Dgr2, and Translin family: Gasu_64060, Gasu_33260, Gasu_28600, Gasu_26670, Gasu_11300, Gasu_03680, Gasu_18210, Gasu_17820, Gasu_64420, Gasu_58070, Gasu_12400, Gasu_09120
WD repeat-containing protein WDR44/Dgr2, and Lysosomal membrane: Gasu_64060, Gasu_33260, Gasu_11300, Gasu_03680, Gasu_17820, Gasu_12400
Mixed, incl. CRA domain, and PRA1 family protein: Gasu_53120, Gasu_52120, Gasu_27260, Gasu_16940, Gasu_52720, Gasu_50370, Gasu_50460, Gasu_45230, Gasu_11400, Gasu_08140, Gasu_46710, Gasu_14700, Gasu_63210, Gasu_57490, Gasu_53660, Gasu_55590, Gasu_54760, Gasu_30280, Gasu_10560, Gasu_04310, Gasu_06530
CRA domain, and GID complex: Gasu_53120, Gasu_27260, Gasu_16940, Gasu_50370, Gasu_50460, Gasu_45230, Gasu_11400, Gasu_14700, Gasu_63210, Gasu_53660, Gasu_10560, Gasu_04310
C-terminal to LisH motif., and GID complex: Gasu_53120, Gasu_27260, Gasu_16940, Gasu_50370, Gasu_14700, Gasu_63210, Gasu_53660
Yip1 domain, and Integral component of Golgi membrane: Gasu_52120, Gasu_52720, Gasu_46710, Gasu_55590, Gasu_30280
Mixed, incl. Positive regulation of immune system process, and Golgi localization: Gasu_55560, Gasu_40870, Gasu_23630, Gasu_17900, Gasu_14090, Gasu_07570, Gasu_03640, Gasu_34950, Gasu_09590, Gasu_05880, Gasu_54080, Gasu_54350, Gasu_10880, Gasu_09760, Gasu_06780
Mixed, incl. Golgi localization, and Cwf19-like protein: Gasu_55560, Gasu_40870, Gasu_23630, Gasu_17900, Gasu_14090, Gasu_07570, Gasu_03640, Gasu_09590, Gasu_54350, Gasu_10880
Mixed, incl. Cwf19-like protein, and Mob1/phocein family: Gasu_23630, Gasu_14090, Gasu_07570, Gasu_03640, Gasu_54350
Mixed, incl. Root UVB sensitive family, and 2-oxoglutarate-dependent dioxygenase activity: Gasu_35270, Gasu_08880, Gasu_55790, Gasu_53130, Gasu_48670, Gasu_27030, Gasu_16380, Gasu_56820, Gasu_52420, Gasu_47970, Gasu_25560, Gasu_23790, Gasu_22950, Gasu_19060, Gasu_12300, Gasu_01830
Mixed, incl. 2-oxoglutarate-dependent dioxygenase activity, and Transcription export complex 2: Gasu_35270, Gasu_55790, Gasu_53130, Gasu_48670, Gasu_27030, Gasu_16380, Gasu_52420, Gasu_47970, Gasu_22950, Gasu_12300, Gasu_01830
Mixed, incl. Rtf2 RING-finger, and Saf4/Yju2 protein: Gasu_53130, Gasu_27030, Gasu_52420, Gasu_47970, Gasu_01830
Root UVB sensitive family: Gasu_08880, Gasu_56820, Gasu_25560, Gasu_23790, Gasu_19060
Mixed, incl. Protein palmitoylation, and Protein O-linked glycosylation: Gasu_48900, Gasu_15500, Gasu_53500, Gasu_52670, Gasu_51450, Gasu_08290, Gasu_02700, Gasu_01230, Gasu_51300, Gasu_30990, Gasu_26050, Gasu_23270, Gasu_18950, Gasu_12070, Gasu_48590, Gasu_36640, Gasu_22530, Gasu_19300, Gasu_12310, Gasu_03990
Mixed, incl. Protein palmitoylation, and Protein O-linked glycosylation: Gasu_48900, Gasu_15500, Gasu_53500, Gasu_01230, Gasu_51300, Gasu_30990, Gasu_26050, Gasu_23270, Gasu_48590, Gasu_22530, Gasu_19300, Gasu_12310
DHHC palmitoyltransferase, and Interstrand cross-link repair: Gasu_15500, Gasu_53500, Gasu_01230, Gasu_30990, Gasu_48590
Mixed, incl. 3-5 exonuclease, and Glycosyl transferase family 8: Gasu_51300, Gasu_23270, Gasu_22530, Gasu_19300, Gasu_12310
Mixed, incl. Deoxyribonucleotide catabolic process, and Ion homeostasis: Gasu_52670, Gasu_51450, Gasu_02700, Gasu_18950, Gasu_36640
Mixed, incl. UDP-glycosyltransferase activity, and HS-GAG biosynthesis: Gasu_55110, Gasu_28490, Gasu_16420, Gasu_08790, Gasu_08060, Gasu_04740, Gasu_53640, Gasu_48750, Gasu_29830, Gasu_30620, Gasu_20230, Gasu_05280, Gasu_64380, Gasu_64100, Gasu_25810, Gasu_12110, Gasu_09650, Gasu_07340, Gasu_04260, Gasu_04490, Gasu_01060, Gasu_61170, Gasu_60180, Gasu_62120, Gasu_56320, Gasu_56910, Gasu_48510, Gasu_48630, Gasu_44300, Gasu_41520, Gasu_38070, Gasu_30610, Gasu_28790, Gasu_16080, Gasu_16260, Gasu_15520, Gasu_08820, Gasu_04130, Gasu_02010
Mixed, incl. UDP-glycosyltransferase activity, and A20-like zinc finger: Gasu_55110, Gasu_28490, Gasu_08060, Gasu_04740, Gasu_30620, Gasu_05280, Gasu_12110, Gasu_04260, Gasu_04490, Gasu_01060, Gasu_61170, Gasu_56320, Gasu_56910, Gasu_48510, Gasu_44300, Gasu_38070, Gasu_16080, Gasu_16260, Gasu_15520, Gasu_08820, Gasu_02010
Mixed, incl. CBF/Mak21 family, and Histone-binding protein RBBP4, N-terminal: Gasu_05330, Gasu_45790, Gasu_43790, Gasu_27670, Gasu_25050, Gasu_17460
Mixed, incl. LETM1-like, ribosome-binding domain, and ATP12 chaperone protein: Gasu_55110, Gasu_08060, Gasu_30620, Gasu_05280, Gasu_04490, Gasu_01060, Gasu_61170, Gasu_56910, Gasu_44300, Gasu_16080, Gasu_08820
Mixed, incl. ATP12 chaperone protein, and LETM1-like, ribosome-binding domain: Gasu_55110, Gasu_01060, Gasu_56910, Gasu_16080, Gasu_08820
Mixed, incl. Galactosyltransferase, and A20-like zinc finger: Gasu_28490, Gasu_04740, Gasu_12110, Gasu_04260, Gasu_56320, Gasu_48510, Gasu_38070, Gasu_16260, Gasu_15520, Gasu_02010
Galactosyltransferase, and A20-like zinc finger: Gasu_28490, Gasu_12110, Gasu_04260, Gasu_48510, Gasu_15520
Mixed, incl. HS-GAG biosynthesis, and Core-2/I-Branching enzyme: Gasu_16420, Gasu_08790, Gasu_53640, Gasu_48750, Gasu_29830, Gasu_20230, Gasu_64380, Gasu_64100, Gasu_25810, Gasu_09650, Gasu_07340, Gasu_60180, Gasu_62120, Gasu_48630, Gasu_41520, Gasu_30610, Gasu_28790, Gasu_04130
HS-GAG biosynthesis, and Hint domain N-terminal: Gasu_16420, Gasu_08790, Gasu_48750, Gasu_20230, Gasu_64380, Gasu_64100, Gasu_09650, Gasu_60180, Gasu_62120, Gasu_30610, Gasu_04130
HS-GAG biosynthesis: Gasu_08790, Gasu_48750, Gasu_09650, Gasu_30610, Gasu_04130
Hint domain N-terminal, and KH domain-containing BBP-like: Gasu_16420, Gasu_20230, Gasu_64380, Gasu_64100, Gasu_60180
Core-2/I-Branching enzyme, and Nucleotide-diphospho-sugar transferase: Gasu_53640, Gasu_29830, Gasu_25810, Gasu_07340, Gasu_48630, Gasu_28790
Mixed, incl. Sugar phosphate transporter domain, and Nonaspanin (TM9SF): Gasu_53050, Gasu_61600, Gasu_51380, Gasu_49270, Gasu_38490, Gasu_36090, Gasu_14570, Gasu_12910, Gasu_07470, Gasu_05510, Gasu_05800, Gasu_38240, Gasu_32840, Gasu_22920, Gasu_21450, Gasu_21170, Gasu_10890, Gasu_05200, Gasu_02300, Gasu_52080, Gasu_43700, Gasu_36870, Gasu_35020, Gasu_16430, Gasu_10810, Gasu_10020, Gasu_00650, Gasu_55700, Gasu_53480, Gasu_55450, Gasu_50050, Gasu_30320, Gasu_29650, Gasu_27760, Gasu_20550, Gasu_16010, Gasu_13170, Gasu_14120, Gasu_10970, Gasu_08360, Gasu_06810, Gasu_08280, Gasu_05040
Mixed, incl. Sugar phosphate transporter domain, and PQ-loop repeat: Gasu_53050, Gasu_61600, Gasu_38490, Gasu_14570, Gasu_07470, Gasu_38240, Gasu_22920, Gasu_21450, Gasu_21170, Gasu_02300, Gasu_43700, Gasu_36870, Gasu_10020, Gasu_00650, Gasu_53480, Gasu_50050, Gasu_30320, Gasu_27760, Gasu_16010, Gasu_13170, Gasu_14120, Gasu_08360, Gasu_06810, Gasu_05040
Sugar phosphate transporter domain, and EamA domain: Gasu_53050, Gasu_61600, Gasu_07470, Gasu_21450, Gasu_21170, Gasu_02300, Gasu_43700, Gasu_00650, Gasu_53480, Gasu_50050, Gasu_27760, Gasu_13170, Gasu_14120, Gasu_08360, Gasu_06810, Gasu_05040
Sugar phosphate transporter domain, and Sugar transport: Gasu_53050, Gasu_07470, Gasu_21450, Gasu_21170, Gasu_02300, Gasu_53480, Gasu_50050, Gasu_14120, Gasu_08360, Gasu_06810
Nucleotide-sugar transmembrane transport: Gasu_07470, Gasu_21450, Gasu_02300, Gasu_50050, Gasu_08360
PQ-loop repeat, and 3-oxo-5-alpha-steroid 4-dehydrogenase: Gasu_14570, Gasu_38240, Gasu_22920, Gasu_36870, Gasu_10020, Gasu_16010
Mixed, incl. Nonaspanin (TM9SF), and Rhomboid family: Gasu_51380, Gasu_49270, Gasu_36090, Gasu_12910, Gasu_05510, Gasu_05800, Gasu_10890, Gasu_05200, Gasu_35020, Gasu_16430, Gasu_10810, Gasu_55700, Gasu_29650, Gasu_20550, Gasu_10970, Gasu_08280
Nonaspanin (TM9SF), and Rhomboid family: Gasu_49270, Gasu_36090, Gasu_12910, Gasu_05510, Gasu_05800, Gasu_10890, Gasu_05200, Gasu_35020, Gasu_16430, Gasu_55700, Gasu_20550
